L-histidine biosynthesis in Sandaracinus amylolyticus

Class: Amino-acid biosynthesis. Proteins placed by automatic annotation (unreviewed entries).

Sub-pathway: L-histidine from 5-phospho-alpha-D-ribose 1-diphosphate
Step 1 of 9: ATP phosphoribosyltransferase (EC 2.4.2.17). Genes: hisG (DB32_002718, A0A0F6SEP8)
  1-(5-phospho-beta-D-ribosyl)-ATP + diphosphate = 5-phospho-alpha-D-ribose 1-diphosphate + ATP [RHEA:18473]
Step 3 of 9: phosphoribosyl-AMP cyclohydrolase (EC 3.5.4.19); phosphoribosyl-ATP diphosphatase (EC 3.6.1.31). Genes: hisI (DB32_005295, A0A0F6W5Z8)
  1-(5-phospho-beta-D-ribosyl)-5'-AMP + H2O = 1-(5-phospho-beta-D-ribosyl)-5-[(5-phospho-beta-D-ribosylamino)methylideneamino]imidazole-4-carboxamide [RHEA:20049]
  1-(5-phospho-beta-D-ribosyl)-ATP + H2O = 1-(5-phospho-beta-D-ribosyl)-5'-AMP + diphosphate + H(+) [RHEA:22828]
Step 4 of 9: 1-(5-phosphoribosyl)-5-[(5-phosphoribosylamino)methylideneamino]imidazole-4-carboxamide isomerase (EC 5.3.1.16). Genes: hisA (DB32_003841, A0A0F6W3U5)
  1-(5-phospho-beta-D-ribosyl)-5-[(5-phospho-beta-D-ribosylamino)methylideneamino]imidazole-4-carboxamide = 5-[(5-phospho-1-deoxy-D-ribulos-1-ylimino)methylamino]-1-(5-phospho-beta-D-ribosyl)imidazole-4-carboxamide [RHEA:15469]
Step 5 of 9: imidazole glycerol-phosphate synthase (EC 4.3.2.10). Genes: hisF (DB32_003842, A0A0F6W3R6)
  5-[(5-phospho-1-deoxy-D-ribulos-1-ylimino)methylamino]-1-(5-phospho-beta-D-ribosyl)imidazole-4-carboxamide + L-glutamine = D-erythro-1-(imidazol-4-yl)glycerol 3-phosphate + 5-amino-1-(5-phospho-beta-D-ribosyl)imidazole-4-carboxamide + L-glutamate + H(+) [RHEA:24793]
Step 5 of 9: imidazole glycerol-phosphate synthase (EC 4.3.2.10); glutaminase (EC 3.5.1.2). Genes: hisH (DB32_003840, A0A0F6YJY0)
  5-[(5-phospho-1-deoxy-D-ribulos-1-ylimino)methylamino]-1-(5-phospho-beta-D-ribosyl)imidazole-4-carboxamide + L-glutamine = D-erythro-1-(imidazol-4-yl)glycerol 3-phosphate + 5-amino-1-(5-phospho-beta-D-ribosyl)imidazole-4-carboxamide + L-glutamate + H(+) [RHEA:24793]
  L-glutamine + H2O = L-glutamate + NH4(+) [RHEA:15889]
Step 6 of 9: imidazoleglycerol-phosphate dehydratase (EC 4.2.1.19). Genes: hisB (DB32_003839, A0A0F6W3Z4)
  D-erythro-1-(imidazol-4-yl)glycerol 3-phosphate = 3-(imidazol-4-yl)-2-oxopropyl phosphate + H2O [RHEA:11040]
Step 7 of 9: histidinol-phosphate transaminase (EC 2.6.1.9). Genes: hisC (DB32_005608, A0A0F6SGC6)
  L-histidinol phosphate + 2-oxoglutarate = 3-(imidazol-4-yl)-2-oxopropyl phosphate + L-glutamate [RHEA:23744]
Step 9 of 9: histidinol dehydrogenase (EC 1.1.1.23). Genes: hisD (DB32_002051, A0A0F6W1K5)
  L-histidinol + 2 NAD(+) + H2O = L-histidine + 2 NADH + 3 H(+) [RHEA:20641]

Not placed at a step:
Other members. Genes: hisZ (DB32_003596, A0A0F6YJ24)
